1-deoxy-D-xylulose 5-phosphate biosynthesis in Rhodovulum marinum

Class: Metabolic intermediate biosynthesis. Proteins placed by automatic annotation (unreviewed entries).

Sub-pathway: 1-deoxy-D-xylulose 5-phosphate from D-glyceraldehyde 3-phosphate and pyruvate
Step 1 of 1: 1-deoxy-D-xylulose-5-phosphate synthase (EC 2.2.1.7). Genes: dxs (EV662_10871, A0A4R2PW56), dxs (EV662_11516, A0A4R2PXG5)
  D-glyceraldehyde 3-phosphate + pyruvate + H(+) = 1-deoxy-D-xylulose 5-phosphate + CO2 [RHEA:12605]
